MapMan bin: Solute transport > channels > MCU calcium uniporter complex
Species: Oryza sativa ssp. japonica
Database: MapMan bin assignment (PLAZA 5.0)
Identifier: 24.3.15
Parent bin: Solute transport > channels
Child terms with annotated genes: Solute transport > channels > MCU calcium uniporter complex > channel component MCU (5); Solute transport > channels > MCU calcium uniporter complex > regulator component MICU (2)

Solute transport > channels > MCU calcium uniporter complex > channel component MCU (5):
- LOC4327489 (calcium uniporter protein 6, mitochondrial)
- LOC4332162 (calcium uniporter protein 4, mitochondrial)
- LOC4349038 (calcium uniporter protein 2, mitochondrial)
- LOC4349639 (calcium uniporter protein 6, mitochondrial)
- LOC4351363 (calcium uniporter protein 6, mitochondrial)

Solute transport > channels > MCU calcium uniporter complex > regulator component MICU (2):
LOC4336319, LOC4329968
